A KEGG organism pathway
Organism: Enterobacter bugandensis (Prokaryotes > Bacteria > Enterobacteria > Enterobacter)
Genes are placed on KEGG's reference pathway by orthology. The organism may not use every step.

[Reactions]
- L-Tyrosine <=> 3-(4-Hydroxyphenyl)pyruvate. L-Tyrosine + 2-Oxoglutarate <=> 3-(4-Hydroxyphenyl)pyruvate + L-Glutamate (R00734, EC 2.6.1.1, 2.6.1.57, 2.6.1.9). Catalysed by aspartate aminotransferase: FAI37_21875; histidinol-phosphate aminotransferase: hisC (FAI37_14635); aromatic-amino-acid transaminase: FAI37_05030.
- Prephenate => 3-(4-Hydroxyphenyl)pyruvate. Prephenate + NAD+ <=> 3-(4-Hydroxyphenyl)pyruvate + CO2 + NADH + H+ (R01728, EC 1.3.1.12). Catalysed by chorismate mutase / prephenate dehydrogenase: tyrA (FAI37_12205).

Name of this pathway: Novobiocin biosynthesis - Enterobacter bugandensis
KEGG pathway ebg00401
Class: Metabolism > Biosynthesis of other secondary metabolites
